# Folate biosynthesis - Flavobacterium endoglycinae
KEGG pathway fen00790
Organism: Flavobacterium endoglycinae (Prokaryotes > Bacteria > Bacteroidota > Flavobacterium)
Derived from the reference map by orthology, which does not show that the pathway is active here.
Class: Metabolism > Metabolism of cofactors and vitamins

Tetrahydrofolate biosynthesis, GTP => THF (module M00126, partly present):
1) GTP => Formamidopyrimidine nucleoside triphosphate. GTP + H2O <=> Formamidopyrimidine nucleoside triphosphate (R00428, EC 3.5.4.16). Catalysed by GTP cyclohydrolase IA: folE (J0383_03945).
2) Formamidopyrimidine nucleoside triphosphate => 2,5-Diaminopyrimidine nucleoside triphosphate. Formamidopyrimidine nucleoside triphosphate + H2O <=> 2,5-Diaminopyrimidine nucleoside triphosphate + Formate (R05046, EC 3.5.4.16). Catalysed by GTP cyclohydrolase IA: folE.
3) 2,5-Diaminopyrimidine nucleoside triphosphate <=> 2,5-Diamino-6-(5'-triphosphoryl-3',4'-trihydroxy-2'-oxopentyl)-amino-4-oxopyrimidine (R05048, EC 3.5.4.16). Catalysed by GTP cyclohydrolase IA: folE.
4) 2,5-Diamino-6-(5'-triphosphoryl-3',4'-trihydroxy-2'-oxopentyl)-amino-4-oxopyrimidine => 7,8-Dihydroneopterin 3'-triphosphate. 7,8-Dihydroneopterin 3'-triphosphate + H2O <=> 2,5-Diamino-6-(5'-triphosphoryl-3',4'-trihydroxy-2'-oxopentyl)-amino-4-oxopyrimidine (R04639, EC 3.5.4.16). Catalysed by GTP cyclohydrolase IA: folE.
5) 7,8-Dihydroneopterin 3'-triphosphate => Dihydroneopterin phosphate. Reaction R04638. No gene is listed for this step.
6) Dihydroneopterin phosphate => 7,8-Dihydroneopterin. Reaction R04621. No gene is listed for this step.
- Alternative to steps 5-6: 7,8-Dihydroneopterin 3'-triphosphate => 7,8-Dihydroneopterin. 7,8-Dihydroneopterin 3'-triphosphate + 3 H2O <=> 7,8-Dihydroneopterin + 3 Orthophosphate (R04620, EC 3.1.3.1). Catalysed by alkaline phosphatase: J0383_00540.
7) 7,8-Dihydroneopterin => 6-(Hydroxymethyl)-7,8-dihydropterin. 7,8-Dihydroneopterin <=> Glycolaldehyde + 6-(Hydroxymethyl)-7,8-dihydropterin (R03504, EC 4.1.2.25). Catalysed by 7,8-dihydroneopterin aldolase/epimerase/oxygenase: folB (J0383_11160).
8) 6-(Hydroxymethyl)-7,8-dihydropterin => 6-Hydroxymethyl-7,8-dihydropterin diphosphate. Reaction R03503. No gene is listed for this step.
9) From the product of step 7: 6-(Hydroxymethyl)-7,8-dihydropterin => Dihydropteroate. 6-(Hydroxymethyl)-7,8-dihydropterin + 4-Aminobenzoate <=> Dihydropteroate + H2O (R03066, EC 2.5.1.15). Catalysed by dihydropteroate synthase: folP (J0383_01685).
10) From the product of step 8: 6-Hydroxymethyl-7,8-dihydropterin diphosphate => Dihydropteroate. 6-Hydroxymethyl-7,8-dihydropterin diphosphate + 4-Aminobenzoate <=> Diphosphate + Dihydropteroate (R03067, EC 2.5.1.15). Catalysed by dihydropteroate synthase: folP.
11) Dihydropteroate => Dihydrofolate. ATP + Dihydropteroate + L-Glutamate <=> ADP + Orthophosphate + Dihydrofolate (R02237, EC 6.3.2.12, 6.3.2.17). Catalysed by dihydrofolate synthase / folylpolyglutamate synthase: J0383_13690.
12) Dihydrofolate <=> Tetrahydrofolate. Tetrahydrofolate + NAD+ <=> Dihydrofolate + NADH + H+ (R00936, EC 1.5.1.3). Catalysed by dihydrofolate reductase: J0383_08560. Alternatively: Tetrahydrofolate + NADP+ <=> Dihydrofolate + NADPH + H+ (R00939, EC 1.5.1.3). Catalysed by dihydrofolate reductase: J0383_08560.

PreQ1 biosynthesis, GTP => 7-Aminomethyl-7-deazaguanine (module M00988, partly present):
1) GTP => Formamidopyrimidine nucleoside triphosphate. Reaction R00428 (folE), as in step 1 of module M00126.
2) Formamidopyrimidine nucleoside triphosphate => 2,5-Diaminopyrimidine nucleoside triphosphate. Reaction R05046 (folE), as in step 2 of module M00126.
3) 2,5-Diaminopyrimidine nucleoside triphosphate => 2,5-Diamino-6-(5'-triphosphoryl-3',4'-trihydroxy-2'-oxopentyl)-amino-4-oxopyrimidine. Reaction R05048 (folE), as in step 3 of module M00126.
4) 2,5-Diamino-6-(5'-triphosphoryl-3',4'-trihydroxy-2'-oxopentyl)-amino-4-oxopyrimidine => 7,8-Dihydroneopterin 3'-triphosphate. Reaction R04639 (folE), as in step 4 of module M00126.
5) 7,8-Dihydroneopterin 3'-triphosphate => 6-Carboxy-5,6,7,8-tetrahydropterin. 7,8-Dihydroneopterin 3'-triphosphate + H2O <=> 6-Carboxy-5,6,7,8-tetrahydropterin + Acetaldehyde + Triphosphate (R09959, EC 4.1.2.50). Catalysed by 6-pyruvoyltetrahydropterin/6-carboxytetrahydropterin synthase: J0383_13060, J0383_14650.
6) 6-Carboxy-5,6,7,8-tetrahydropterin => 7-Carboxy-7-carbaguanine. 6-Carboxy-5,6,7,8-tetrahydropterin <=> 7-Carboxy-7-carbaguanine + Ammonia (R10002, EC 4.3.99.3). Catalysed by 7-carboxy-7-deazaguanine synthase: J0383_13590.
7) 7-Carboxy-7-carbaguanine => 7-Cyano-7-carbaguanine. Reaction R09978. No gene is listed for this step.
8) 7-Cyano-7-carbaguanine => 7-Aminomethyl-7-carbaguanine. Reaction R07605. No gene is listed for this step.

Further reactions:
- GTP => 2,5-Diamino-6-(5-phospho-D-ribosylamino)pyrimidin-4(3H)-one. GTP + 4 H2O <=> Formate + 2,5-Diamino-6-(5-phospho-D-ribosylamino)pyrimidin-4(3H)-one + 2 Orthophosphate (R00425, EC 3.5.4.25). Catalysed by 3,4-dihydroxy 2-butanone 4-phosphate synthase / GTP cyclohydrolase II: ribB (J0383_04685).
- 7,8-Dihydroneopterin 3'-triphosphate => 6-Pyruvoyltetrahydropterin. 7,8-Dihydroneopterin 3'-triphosphate <=> 6-Pyruvoyltetrahydropterin + Triphosphate (R04286, EC 4.2.3.12). Catalysed by 6-pyruvoyltetrahydropterin/6-carboxytetrahydropterin synthase: J0383_13060, J0383_14650.
- GTP => (8S)-3',8-Cyclo-7,8-dihydroguanosine 5'-triphosphate. GTP + S-Adenosyl-L-methionine + Reduced acceptor <=> (8S)-3',8-Cyclo-7,8-dihydroguanosine 5'-triphosphate + 5'-Deoxyadenosine + L-Methionine + Acceptor (R09394, EC 4.1.99.22). Catalysed by GTP 3',8-cyclase: moaA (J0383_18175).
- Precursor Z => Molybdopterin. Precursor Z + 2 Thiocarboxy-[sulfur-carrier protein] <=> Molybdopterin + 2 Sulfur-carrier protein (R09395, EC 2.8.1.12). Catalysed by molybdopterin synthase catalytic subunit: J0383_18165.
- Adenylated molybdopterin => Molybdoenzyme molybdenum cofactor. Adenylated molybdopterin + Molybdate <=> Molybdoenzyme molybdenum cofactor + AMP + H2O (R09735, EC 2.10.1.1). Catalysed by molybdopterin molybdotransferase: J0383_18135.
- 7,8-Dihydroneopterin => 7,8-Dihydroxanthopterin. 7,8-Dihydroneopterin + Oxygen <=> 7,8-Dihydroxanthopterin + Formate + Glycolaldehyde (R11037, EC 1.13.11.81). Catalysed by 7,8-dihydroneopterin aldolase/epimerase/oxygenase: folB.
- 7,8-Dihydroneopterin <=> 7,8-Dihydromonapterin (R11073, EC 5.1.99.8). Catalysed by 7,8-dihydroneopterin aldolase/epimerase/oxygenase: folB.
- Dihydrofolate <=> Folate. Dihydrofolate + NAD+ <=> Folate + NADH + H+ (R02235, EC 1.5.1.3). Catalysed by dihydrofolate reductase: J0383_08560.
- Folate => Tetrahydrofolate. Tetrahydrofolate + 2 NAD+ <=> Folate + 2 NADH + 2 H+ (R00937, EC 1.5.1.3). Catalysed by dihydrofolate reductase: J0383_08560.
- Tetrahydrofolate <=> THF-L-glutamate. ATP + Tetrahydrofolate + L-Glutamate <=> ADP + Orthophosphate + THF-L-glutamate (R00942, EC 6.3.2.17). Catalysed by dihydrofolate synthase / folylpolyglutamate synthase: J0383_13690.
- Folate => Tetrahydrofolate. Tetrahydrofolate + 2 NADP+ <=> Folate + 2 NADPH + 2 H+ (R00940, EC 1.5.1.3). Catalysed by dihydrofolate reductase: J0383_08560.
- Dihydrofolate <=> Folate. Dihydrofolate + NADP+ <=> Folate + NADPH + H+ (R02236, EC 1.5.1.3). Catalysed by dihydrofolate reductase: J0383_08560.
- Tetrahydrobiopterin => 4a-Hydroxytetrahydrobiopterin. L-Phenylalanine + Tetrahydrobiopterin + Oxygen <=> L-Tyrosine + 4a-Hydroxytetrahydrobiopterin (R07211, EC 1.14.16.1). Catalysed by phenylalanine-4-hydroxylase: J0383_06040.
- 7,8-Dihydrobiopterin => Tetrahydrobiopterin. Tetrahydrobiopterin + NADP+ <=> 7,8-Dihydrobiopterin + NADPH + H+ (R11765, EC 1.5.1.3). Catalysed by dihydrofolate reductase: J0383_08560.
- Molybdoenzyme molybdenum cofactor => Guanylyl molybdenum cofactor. Molybdoenzyme molybdenum cofactor + GTP <=> Guanylyl molybdenum cofactor + Diphosphate (R11581, EC 2.7.7.77). Catalysed by molybdenum cofactor guanylyltransferase: J0383_18145.
- Molybdoenzyme molybdenum cofactor => Cytidylyl molybdenum cofactor. Molybdoenzyme molybdenum cofactor + CTP <=> Cytidylyl molybdenum cofactor + Diphosphate (R11582, EC 2.7.7.76). Catalysed by molybdenum cofactor cytidylyltransferase: J0383_20615.
- Chorismate => 4-Amino-4-deoxychorismate. Chorismate + L-Glutamine <=> 4-Amino-4-deoxychorismate + L-Glutamate (R01716, EC 2.6.1.85). Catalysed by para-aminobenzoate synthetase component I: J0383_04545.
- THF-polyglutamate <=> THF-polyglutamate. ATP + THF-polyglutamate(n) + L-Glutamate <=> ADP + Orthophosphate + THF-polyglutamate(n+1) (R04241, EC 6.3.2.17). Catalysed by dihydrofolate synthase / folylpolyglutamate synthase: J0383_13690.
